Pathway: Vancomycin resistance - Marivirga tractuosa
KEGG pathway mtt01502
Organism: Marivirga tractuosa (Prokaryotes > Bacteria > Bacteroidota > Marivirga)
Genes are placed on KEGG's reference pathway by orthology. The organism may not use every step.
Class: Human Diseases > Drug resistance: antimicrobial

Vancomycin (VCM) is a glycopeptide antibiotic agent that inhibits the synthesis of peptidolgycan in the production of bacterial cell walls. It is active in most Gram-positive bacteria and acts by binding to the D-Ala-D-Ala C-terminus of pentapeptide, thus blocking the addition of subunits to the peptidoglycan backbone. The resistance to VCM was first described among enterococci in the late 1980s in Europe. Subsequently, vancomycin-resistant enteococci (VRE) have been observed in many countries. The genes encoding resistance are carried on plasmids that can tranfer themselves from cell to cell and on tranponsons that can jump from plamids to the chromosome. Up to now, at least six resistance operon types are characterized, namely VanA, VanB, VanC, VanD, VanE and VanG. The VanA and VanB operons are detected on plasmids or in the chromosome, whereas the rest are found in the chromosome. In addition, Streptomyces, which is non-pathogenic, non-glycopeptide-producing actinomycete, also shows high-level resistance to VCM. In Streptomyces, novel genes (vanK and vanJ) are characterized with no counterparts found in the resistance clusters of pathogenic bacteria. The expression of vancomycin resistance pathway is induced by the VanS-VanR two component system, and D-Ala-D-Lac or D-Ala-D-Ser dipsipeptides are formed in place of D-Ala-D-Ala dipeptide. Thus, VCM cannot bind to pentadepsipeptide[D-Lac] or pentadepsipeptide[D-Ser]. The D-Ala-D-Lac variation shows high levels of resistance to VCM, especially in VanA type, wheras the D-Ala-D-Ser variation shows low levels of resistance. The modified pepidoglycan can interact with cross-linking enzymes (PBPs), thus cell wall is successfully formed.

## Genes
Ftrac_2776: peptidase M15D vanX D-ala-D-ala dipeptidase [K08641; EC 3.4.13.22]
Ftrac_0935: D-alanine--D-alanine ligase [K01921; EC 6.3.2.4]
Ftrac_3256: alanine racemase [K01775; EC 5.1.1.1]
Ftrac_0653: alanine racemase [K01775; EC 5.1.1.1]
Ftrac_2421: alanine racemase [K01798; EC 5.1.1.1, 6.3.2.10]
Ftrac_1586: UDP-N-acetylmuramoylalanyl-D-glutamyl-2,6-diamin opimelate/D-alanyl-D-alanylligase [K01929; EC 6.3.2.10]
Ftrac_3290: phospho-N-acetylmuramoyl-pentapeptide-transferase [K01000; EC 2.7.8.13]
Ftrac_3293: UDP-N-acetylglucosamine--N-acetylmuramyl-(pentapeptide) pyrophosphoryl-undecaprenol N-acetylglucosamine transferase [K02563; EC 2.4.1.227]
Ftrac_2774: VanW family protein [K18346]
